EMBL GEMs Bacillus okuhidensis DSM 13666: Amino acids and related molecules
Organism: Bacillus okuhidensis DSM 13666
24 reactions and 22 genes.
The model file names no subsystems; reactions are grouped by the subsystem or pathway that their identifiers have in BiGG, VMH, KEGG or MetaCyc, so a group may be only a fragment of its pathway.

1. Acetylornithine deacetylase, EC 3.5.1.14, 3.5.1.16
   N2-Acetyl-L-ornithine + H2O -> Acetate + L Ornithine  (cytosol)
   Genes: FED51_RS13545

2. N6 acetyl LL 2 6 diaminoheptanedioate amidohydrolase
   H2O + N6 Acetyl LL 2 6 diaminopimelate <-> LL-2,6-Diaminoheptanedioate + Acetate  (cytosol)
   Genes: FED51_RS13495

3. Ornithine carbamoyltransferase, EC 2.1.3.3
   Carbamoyl phosphate + L Ornithine <-> L-Citrulline + H+ + Phosphate  (cytosol)
   Genes: argF

4. Ornithine transaminase, EC 2.6.1.13
   2-Oxoglutarate + L Ornithine -> L-Glutamate + L-Glutamate 5-semialdehyde  (cytosol)
   Genes: FED51_RS20160

5. Acetyl L L diaminopimelate aminotransferase
   L-Glutamate + N Acetyl L 2 amino 6 oxopimelate -> 2-Oxoglutarate + N6 Acetyl LL 2 6 diaminopimelate  (cytosol)
   Genes: FED51_RS06310

6. Histidinol phosphate transaminase, EC 2.6.1.9
   L-Glutamate + 3-(Imidazol-4-yl)-2-oxopropyl phosphate -> 2-Oxoglutarate + H+ + L-Histidinol phosphate  (cytosol)
   Genes: hisH or hisC

7. Ornithine transacetylase, EC 2.3.1.35
   N2-Acetyl-L-ornithine + L-Glutamate <-> N-Acetyl-L-glutamate + L Ornithine  (cytosol)
   Genes: argJ

8. Tetrahydrodipicolinate acetyltransferase, EC 2.3.1.-, 2.3.1.89
   Acetyl-CoA + H2O + 2,3,4,5-Tetrahydrodipicolinate -> Coenzyme A + N Acetyl L 2 amino 6 oxopimelate  (cytosol)
   Genes: dapD

9. Arginase, EC 3.5.3.1
   L-Arginine + H2O -> Urea + L Ornithine  (cytosol)
   Genes: rocF

10. Dihydroxy acid dehydratase  2 3 dihydroxy 3 methylpentanoate
   (R)-2,3-Dihydroxy-3-methylpentanoate -> H2O + R 2 Oxo 3 methylpentanoate  (cytosol)
   Genes: ilvD

11. Isoleucine dehydrogenase, EC 1.4.1.20, 1.4.1.9
   H2O + L-Isoleucine + Nicotinamide adenine dinucleotide <-> H+ + Nicotinamide adenine dinucleotide - reduced + Ammonium + R 2 Oxo 3 methylpentanoate  (cytosol)
   Genes: bcd

12. 3 hydroxyisobutyrate dehydrogenase
   Nicotinamide adenine dinucleotide + 3-Hydroxy-2-methylpropanoate -> H+ + Nicotinamide adenine dinucleotide - reduced + 2R 2 Methyl 3 oxopropanoate  (cytosol)

13. Imidazole glycerol 3 phosphate synthase, EC 2.4.2.-, 4.1.3.-, 4.3.2.
   L-Glutamine + 5-[(5-phospho-1-deoxyribulos-1-ylamino)methylideneamino]-1-(5-phosphoribosyl)imidazole-4-carboxamide -> 5-Amino-1-(5-Phospho-D-ribosyl)imidazole-4-carboxamide + D-erythro-1-(Imidazol-4-yl)glycerol 3-phosphate + L-Glutamate + 2 H+  (cytosol)
   Genes: hisF

14. Imidazoleglycerol phosphate dehydratase, EC 4.2.1.19
   D-erythro-1-(Imidazol-4-yl)glycerol 3-phosphate + H+ -> H2O + 3-(Imidazol-4-yl)-2-oxopropyl phosphate  (cytosol)
   Genes: hisB

15. Imidazolonepropionase, EC 3.5.2, 3.5.2.7
   H2O + 4-Imidazolone-5-propanoate -> N-Formimidoyl-L-glutamate  (cytosol)
   Genes: hutI

16. Formimidoylglutamase, EC 3.5.3.8
   H2O + N-Formimidoyl-L-glutamate -> L-Glutamate + Formamide  (cytosol)
   Genes: WP_053431975.1

17. Methylmalonate semialdehyde dehydrogenase  acylating
   Coenzyme A + Nicotinamide adenine dinucleotide + S Methylmalonate semialdehyde -> CO2 + Nicotinamide adenine dinucleotide - reduced + Propanoyl-CoA  (cytosol)
   Genes: FED51_RS11830

18. Phosphoribosyl AMP cyclohydrolase, EC 3.5.4.19
   H+ + H2O + 1-(5-Phosphoribosyl)-AMP -> 1-(5-Phosphoribosyl)-5-[(5-phosphoribosylamino)methylideneamino]imidazole-4-carboxamide  (cytosol)
   Genes: hisIE

19. O succinylhomoserine lyase  methanethiol, EC 4.2.99.9
   O-Succinyl-L-homoserine + Methanethiol -> H+ + L-Methionine + Succinate  (cytosol)
   Genes: FED51_RS08805

20. L methionine R oxide  H2O2
   Hydrogen peroxide + L-Methionine -> H2O + L methionine R oxide  (cytosol)
   Genes: msrB

21. L methionine R oxide reductase  trdrd
   Reduced thioredoxin + L methionine R oxide -> H2O + L-Methionine + Oxidized thioredoxin  (cytosol)
   Genes: msrB

22. L methionine S oxide reductase  H2O2
   Hydrogen peroxide + L-Methionine -> H2O + L Methionine S oxide  (cytosol)
   Genes: msrA

23. L methionine S oxide reductase  trdrd, EC 1.8.4.13, 1.8.4.14
   Reduced thioredoxin + L Methionine S oxide -> H2O + L-Methionine + Oxidized thioredoxin  (cytosol)
   Genes: msrA

24. Tryptophanase  L cysteine, EC 4.4.1.1, 4.4.1.28, 4.4.1.8
   L-Cysteine + H2O -> H+ + Hydrogen sulfide + Ammonium + Pyruvate  (cytosol)
   Genes: FED51_RS03075